Pathway: Phenylalanine, tyrosine and tryptophan biosynthesis - Alteromonas algae
KEGG pathway aale00400
Organism: Alteromonas algae (Prokaryotes > Bacteria > other Gammaproteobacteria > Alteromonas)
Projected from a reference pathway through KEGG orthologs, so not all of it need apply to this organism.
Only part of this genome's gene assignments is listed here.
Class: Metabolism > Amino acid metabolism

[Shikimate pathway, phosphoenolpyruvate + erythrose-4P => chorismate (module M00022, complete in this genome)]
1. Phosphoenolpyruvate + D-Erythrose 4-phosphate => 2-Dehydro-3-deoxy-D-arabino-heptonate 7-phosphate. Reaction R01826.
2. 2-Dehydro-3-deoxy-D-arabino-heptonate 7-phosphate => 3-Dehydroquinate. 2-Dehydro-3-deoxy-D-arabino-heptonate 7-phosphate <=> 3-Dehydroquinate + Orthophosphate (R03083, EC 4.2.3.4). Catalysed by 3-dehydroquinate synthase: aroB (ACOJRU_01910).
3. 3-Dehydroquinate <=> 3-Dehydroshikimate. 3-Dehydroquinate <=> 3-Dehydroshikimate + H2O (R03084, EC 4.2.1.10). Catalysed by 3-dehydroquinate dehydratase II: aroQ (ACOJRU_16705).
4. 3-Dehydroshikimate <=> Shikimate. Reaction R02413.
5. Shikimate => Shikimate 3-phosphate. ATP + Shikimate <=> ADP + Shikimate 3-phosphate (R02412, EC 2.7.1.71). Catalysed by shikimate kinase: aroK (ACOJRU_01915).
6. Shikimate 3-phosphate <=> 5-O-(1-Carboxyvinyl)-3-phosphoshikimate. Phosphoenolpyruvate + Shikimate 3-phosphate <=> Orthophosphate + 5-O-(1-Carboxyvinyl)-3-phosphoshikimate (R03460, EC 2.5.1.19). Catalysed by 3-phosphoshikimate 1-carboxyvinyltransferase: aroA (ACOJRU_08450).
7. 5-O-(1-Carboxyvinyl)-3-phosphoshikimate => Chorismate. 5-O-(1-Carboxyvinyl)-3-phosphoshikimate <=> Chorismate + Orthophosphate (R01714, EC 4.2.3.5). Catalysed by chorismate synthase: aroC (ACOJRU_05280).

[Phenylalanine biosynthesis, chorismate => phenylpyruvate => phenylalanine (module M00024, partly present)]
1. Chorismate <=> Prephenate (R01715, EC 5.4.99.5). Catalysed by chorismate mutase / prephenate dehydratase: pheA (ACOJRU_05775); chorismate mutase / prephenate dehydrogenase: tyrA (ACOJRU_05770).
2. Prephenate => Phenylpyruvate. Prephenate <=> Phenylpyruvate + H2O + CO2 (R01373, EC 4.2.1.51). Catalysed by chorismate mutase / prephenate dehydratase: pheA.
3. Phenylpyruvate <=> L-Phenylalanine. L-Phenylalanine + 2-Oxoglutarate <=> Phenylpyruvate + L-Glutamate (R00694, EC 2.6.1.9). Catalysed by histidinol-phosphate aminotransferase: ACOJRU_14315.

[Tyrosine biosynthesis, chorismate => HPP => tyrosine (module M00025, partly present)]
1. Chorismate <=> Prephenate. Reaction R01715 (pheA, tyrA), as in step 1 of module M00024.
2. Prephenate <=> 3-(4-Hydroxyphenyl)pyruvate. Prephenate + NAD+ <=> 3-(4-Hydroxyphenyl)pyruvate + CO2 + NADH + H+ (R01728, EC 1.3.1.12). Catalysed by chorismate mutase / prephenate dehydrogenase: tyrA.
3. 3-(4-Hydroxyphenyl)pyruvate <=> L-Tyrosine. L-Tyrosine + 2-Oxoglutarate <=> 3-(4-Hydroxyphenyl)pyruvate + L-Glutamate (R00734, EC 2.6.1.9). Catalysed by histidinol-phosphate aminotransferase: ACOJRU_14315.

[Further reactions]
  Indoleglycerol phosphate <=> L-Tryptophan. L-Serine + Indoleglycerol phosphate <=> L-Tryptophan + D-Glyceraldehyde 3-phosphate + H2O (R02722, EC 4.2.1.20). Catalysed by tryptophan synthase alpha chain: trpA (ACOJRU_06350); tryptophan synthase beta chain: trpB (ACOJRU_06355).
  L-Arogenate => L-Phenylalanine. L-Arogenate <=> L-Phenylalanine + H2O + CO2 (R00691, EC 4.2.1.51). Catalysed by chorismate mutase / prephenate dehydratase: pheA.
  Indoleglycerol phosphate <=> Indole. Indoleglycerol phosphate <=> Indole + D-Glyceraldehyde 3-phosphate (R02340, EC 4.2.1.20). Catalysed by tryptophan synthase alpha chain: trpA; tryptophan synthase beta chain: trpB.
  Indole => L-Tryptophan. L-Serine + Indole <=> L-Tryptophan + H2O (R00674, EC 4.2.1.20). Catalysed by tryptophan synthase alpha chain: trpA; tryptophan synthase beta chain: trpB.
  L-Phenylalanine => L-Tyrosine. Tetrahydrobiopterin + L-Phenylalanine + Oxygen <=> Dihydrobiopterin + L-Tyrosine + H2O (R01795, EC 1.14.16.1). Catalysed by phenylalanine-4-hydroxylase: phhA (ACOJRU_05015).

[Modules complete in this genome]
  Shikimate pathway, phosphoenolpyruvate + erythrose-4P => chorismate (M00022)
  Tryptophan biosynthesis, chorismate => tryptophan (M00023)
